AGORA2 Actinomyces odontolyticus ATCC 17982: Pyruvate metabolism
Organism: Actinomyces odontolyticus ATCC 17982
14 reactions and 15 genes.

- CO2 + NADH + Succinyl-CoA → 2-Oxoglutarate + CoA + NAD+ in the cytosol. 2-Oxogluterate synthase (EC 1.2.4.2, 1.8.1.4, 2.3.1.61), encoded by 411466.7.peg.1823.
- D-Glyceraldehyde + H+ + NADH ⇌ Glycerol + NAD+ in the cytosol. alcohol dehydrogenase (glycerol) (EC 1.1.1.1), encoded by 411466.7.peg.1706.
- glycerone + Phosphoenolpyruvate → Dihydroxyacetone phosphate + Pyruvate in the cytosol. Dihydroxyacetone phosphotransferase (EC 2.7.1.121), encoded by 411466.7.peg.1339 and 411466.7.peg.1340 and 411466.7.peg.1341.
- D-lactate + NAD+ ⇌ H+ + NADH + Pyruvate in the cytosol. D-Lactate Dehydrogenase (EC 1.1.1.28), no gene assigned.
- CoA + Pyruvate → Acetyl-CoA + Formate in the cytosol. pyruvate formate lyase (EC 2.3.1.54), encoded by 411466.7.peg.1654 and 411466.7.peg.1655 and 411466.7.peg.1656.
- Acetyl-CoA + Carboxybiotin-carboxyl-carrier protein → Holocarboxylase (biotin covalent bound to Lys residue of apoC) + Malonyl-CoA in the cytosol. Acetyl-CoA:carbon-dioxide ligase (ADP-forming) (EC 6.4.1.2), encoded by 411466.7.peg.1590.
- Acetyl-CoA + phosphate ⇌ Acetyl phosphate + CoA in the cytosol. phosphotransacetylase (EC 2.3.1.8), encoded by 411466.7.peg.215.
- Acetate + ATP ⇌ Acetyl phosphate + ADP in the cytosol. acetate kinase (EC 2.7.2.1), encoded by 411466.7.peg.216.
- H2O + Pyruvate + Ubiquinone-8 → Acetate + CO2 + Ubiquinol-8 in the cytosol. pyruvate oxidase (EC 1.2.2.2), encoded by 411466.7.peg.322.
- H2O + (R)-S-lactoylglutathionate(1-) → Reduced glutathione + H+ + D-lactate in the cytosol. Hydroxyacylglutathione Hydrolase (EC 3.1.2.6), encoded by 411466.7.peg.1265.
- 2 Ferricytochrome c + L-lactate → 2 Ferrocytochrome C + 2 H+ + Pyruvate in the cytosol. L-Lactate dehydrogenase, irreversible, encoded by 411466.7.peg.1439.
- L-lactate + Ubiquinone-8 → Pyruvate + Ubiquinol-8 in the cytosol. L-Lactate dehydrogenase (ubiquinone) (EC 1.1.2.3), encoded by 411466.7.peg.1439.
- L-lactate + Menaquinone 8 → Menaquinol 8 + Pyruvate in the cytosol. L-Lactate dehydrogenase (menaquinone) (EC 1.1.2.3), encoded by 411466.7.peg.1439.
- L-malate + NADP+ → CO2 + NADPH + Pyruvate in the cytosol. Malic Enzyme (NADP) (EC 1.1.1.40), encoded by 411466.7.peg.2.

Genes: 411466.7.peg.1590, 411466.7.peg.216, 411466.7.peg.1823, 411466.7.peg.1706, 411466.7.peg.1339, 411466.7.peg.1340, 411466.7.peg.1341, 411466.7.peg.1265, 411466.7.peg.1439, 411466.7.peg.2, 411466.7.peg.1654, 411466.7.peg.1655, 411466.7.peg.1656, 411466.7.peg.322, 411466.7.peg.215